FMN biosynthesis in Clostridium argentinense CDC 2741

Class: Cofactor biosynthesis. Proteins placed by automatic annotation (unreviewed entries).

Sub-pathway: FMN from riboflavin (ATP route)
Step 1 of 1: riboflavin kinase (EC 2.7.1.26); FAD synthase (EC 2.7.7.2). Genes: ribF (U732_1168, A0A0C1U6G6)
  riboflavin + ATP = FMN + ADP + H(+) [RHEA:14357]
  FMN + ATP + H(+) = FAD + diphosphate [RHEA:17237]
